Entner-Doudoroff pathway in Nonomuraea pusilla

Class: Carbohydrate metabolism. Proteins placed by automatic annotation (unreviewed entries).

Member: phosphogluconate dehydratase (EC 4.2.1.12). Genes: edd (SAMN05660976_05005, A0A1H7XWX8)
  6-phospho-D-gluconate = 2-dehydro-3-deoxy-6-phospho-D-gluconate + H2O [RHEA:17277]
